Organism: Pseudoalteromonas denitrificans DSM 6059. Proteins placed by automatic annotation (unreviewed entries).

Sub-pathway: L-kynurenine from L-tryptophan
Step 1 of 2: tryptophan 2,3-dioxygenase (EC 1.13.11.11). Genes: kynA (SAMN02745724_04316, A0A1I1RYH1)
  L-tryptophan + O2 = N-formyl-L-kynurenine [RHEA:24536]

Pathway: L-tryptophan degradation via kynurenine pathway (amino-acid degradation) in Pseudoalteromonas denitrificans DSM 6059.
